A KEGG organism pathway
Organism: Anarhichas minor (spotted wolffish) (Eukaryotes > Animals > Fishes > other Teleostei)
Genes are placed on KEGG's reference pathway by orthology. The organism may not use every step.
Only part of this genome's gene assignments is listed here.

[Interactions and regulation (reference wiring, genes placed by orthology)]
* egfra activates plcg1/plcg2/142946885 [PLCG1], cbl/142959901 [CBL], stat5a/142951438 [STAT5B] and crkl/crk/142960075 [CRK] by phosphorylation.
* egfra activates src/142955330 [SRC] and grb2b.
* plcg1/plcg2/142946885 [PLCG1] is linked to camk2a group (camk2a, camk2d1, camk2d2, camk2b2, 142931676 [CAMK2], 142952019 [CAMK2], 142964650 [CAMK2]) via D-myo-Inositol 1,4,5-trisphosphate.
* plcg1/plcg2/142946885 [PLCG1] is linked to prkcab/prkcaa/prkcg via Diacylglycerol.
* src/142955330 [SRC] activates ptk2aa by phosphorylation.
* crkl/crk/142960075 [CRK] activates abl1/abl2.
* grb2b activates sos1/sos2.
* sos1/sos2 activates kras/142947329 [HRAS]/142944981 [KRAS].
* kras/142947329 [HRAS]/142944981 [KRAS] activates braf/raf1a/araf.
* braf/raf1a/araf activates map2k1/map2k2a/map2k2b by phosphorylation.
* map2k1/map2k2a/map2k2b activates mapk3/mapk1 by phosphorylation.
* mapk3/mapk1 activates myca by phosphorylation.
* grb2b activates gab1/142950663 [GAB1].
* gab1/142950663 [GAB1] activates pik3r1 group (pik3r1, pik3r3b, pik3r2, 142939188 [PIK3R1_2_3], 142956022 [PIK3R1_2_3]).
* pik3r1 group is linked to akt3a group (akt3a, akt3b, akt2, akt1, 142960673 [AKT]) via Phosphatidylinositol-3,4,5-trisphosphate.
* akt3a group activates mtor by phosphorylation.
* akt3a group inhibits gsk3ba by phosphorylation.
* mtor activates rps6kb1b/rps6kb1a/142949420 [RPS6KB] by phosphorylation.
* egfra activates shc1/shc2/shc3 by phosphorylation.
* shc1/shc2/shc3 activates grb2b.
* egfra activates plcg1/plcg2/142946885 [PLCG1], stat5a/142951438 [STAT5B] and crkl/crk/142960075 [CRK] by phosphorylation.
* egfra activates src/142955330 [SRC] and grb2b.
* erbb2 activates shc1/shc2/shc3 by phosphorylation.
* erbb2 activates grb2b.
* pak2b group (pak2b, pak6, 142968694 [PAK2], 142960366 [PAK3]) acts indirectly on map2k4a/map2k4b/map2k7.
* map2k4a/map2k4b/map2k7 activates mapk8a group (mapk8a, mapk10, mapk8b, mapk9) by phosphorylation.
* mapk8a group activates jun by phosphorylation.
* nrg2b activates erbb3b and erbb4b/142952936 [ERBB4].
* erbb4b/142952936 [ERBB4] activates shc1/shc2/shc3 by phosphorylation.
* erbb4b/142952936 [ERBB4] activates grb2b and pik3r1 group.
* erbb3b activates pik3r1 group.
* erbb4b/142952936 [ERBB4] activates stat5a/142951438 [STAT5B] by phosphorylation.
* The complex of erbb3b + erbb2 activates shc1/shc2/shc3 by phosphorylation.
* The complex of erbb3b + erbb2 activates grb2b.
* The complex of erbb4b/142952936 [ERBB4] + erbb2 activates shc1/shc2/shc3 by phosphorylation.
* The complex of erbb4b/142952936 [ERBB4] + erbb2 activates grb2b and pik3r1 group.

[Genes]
* 142946885: phosphatidylinositol phospholipase C, gamma-1 [K01116; EC 3.1.4.11]
* plcg1 (142959789): phosphatidylinositol phospholipase C, gamma-1 [K01116; EC 3.1.4.11]
* pik3r1 (142937435): phosphoinositide-3-kinase regulatory subunit alpha/beta/delta [K02649]
* 142939188: phosphoinositide-3-kinase regulatory subunit alpha/beta/delta [K02649]
* pik3r3b (142939308): phosphoinositide-3-kinase regulatory subunit alpha/beta/delta [K02649]
* 142956022: phosphoinositide-3-kinase regulatory subunit alpha/beta/delta [K02649]
* pik3r2 (142956083): phosphoinositide-3-kinase regulatory subunit alpha/beta/delta [K02649]
* prkcab (142944856): classical protein kinase C alpha type [K02677; EC 2.7.11.13]
* prkcaa (142948351): classical protein kinase C alpha type [K02677; EC 2.7.11.13]
* 142947329: GTPase HRas [K02833]
* gsk3ba (142966767): glycogen synthase kinase 3 beta [K03083; EC 2.7.11.26]
* sos1 (142939502): son of sevenless [K03099]
* sos2 (142968626): son of sevenless [K03099]
* egfra (142956324): epidermal growth factor receptor [K04361; EC 2.7.10.1]
* grb2b (142941765): growth factor receptor-bound protein 2 [K04364]
* braf (142931878): B-Raf proto-oncogene serine/threonine-protein kinase [K04365; EC 2.7.11.1]
* raf1a (142958572): RAF proto-oncogene serine/threonine-protein kinase [K04366; EC 2.7.11.1]
* map2k1 (142948035): mitogen-activated protein kinase kinase 1 [K04368; EC 2.7.12.2]
* map2k2a (142946423): mitogen-activated protein kinase kinase 2 [K04369; EC 2.7.12.2]
* map2k2b (142956526): mitogen-activated protein kinase kinase 2 [K04369; EC 2.7.12.2]
* mapk3 (142944995): mitogen-activated protein kinase 1/3 [K04371; EC 2.7.11.24]
* mapk1 (142964328): mitogen-activated protein kinase 1/3 [K04371; EC 2.7.11.24]
* myca (142937581): Myc proto-oncogene protein [K04377]
* pak2b (142946288): p21-activated kinase 2 [K04410; EC 2.7.11.1]
* 142968694: p21-activated kinase 2 [K04410; EC 2.7.11.1]
* map2k4a (142945178): mitogen-activated protein kinase kinase 4 [K04430; EC 2.7.12.2]
* map2k4b (142951469): mitogen-activated protein kinase kinase 4 [K04430; EC 2.7.12.2]
* map2k7 (142948326): mitogen-activated protein kinase kinase 7 [K04431; EC 2.7.12.2]
* crkl (142935335): C-crk adapter molecule crk [K04438]
* crk (142958905): C-crk adapter molecule crk [K04438]
* 142960075: C-crk adapter molecule crk [K04438]
* mapk8a (142932716): mitogen-activated protein kinase 8/9/10 (c-Jun N-terminal kinase) [K04440; EC 2.7.11.24]
* mapk10 (142946468): mitogen-activated protein kinase 8/9/10 (c-Jun N-terminal kinase) [K04440; EC 2.7.11.24]
* mapk8b (142951546): mitogen-activated protein kinase 8/9/10 (c-Jun N-terminal kinase) [K04440; EC 2.7.11.24]
* mapk9 (142962709): mitogen-activated protein kinase 8/9/10 (c-Jun N-terminal kinase) [K04440; EC 2.7.11.24]
* jun (142946324): transcription factor AP-1 [K04448]
* akt3a (142931679): RAC serine/threonine-protein kinase [K04456; EC 2.7.11.1]
* akt3b (142949914): RAC serine/threonine-protein kinase [K04456; EC 2.7.11.1]
* akt2 (142958896): RAC serine/threonine-protein kinase [K04456; EC 2.7.11.1]
* 142960673: RAC serine/threonine-protein kinase [K04456; EC 2.7.11.1]
* akt1 (142967983): RAC serine/threonine-protein kinase [K04456; EC 2.7.11.1]
* 142931676: calcium/calmodulin-dependent protein kinase (CaM kinase) II [K04515; EC 2.7.11.17]
* camk2a (142941044): calcium/calmodulin-dependent protein kinase (CaM kinase) II [K04515; EC 2.7.11.17]
* camk2d1 (142946104): calcium/calmodulin-dependent protein kinase (CaM kinase) II [K04515; EC 2.7.11.17]
* camk2d2 (142948198): calcium/calmodulin-dependent protein kinase (CaM kinase) II [K04515; EC 2.7.11.17]
* 142952019: calcium/calmodulin-dependent protein kinase (CaM kinase) II [K04515; EC 2.7.11.17]
* 142964650: calcium/calmodulin-dependent protein kinase (CaM kinase) II [K04515; EC 2.7.11.17]
* camk2b2 (142967569): calcium/calmodulin-dependent protein kinase (CaM kinase) II [K04515; EC 2.7.11.17]
* 142949420: ribosomal protein S6 kinase beta [K04688; EC 2.7.11.1]
* rps6kb1b (142958967): ribosomal protein S6 kinase beta [K04688; EC 2.7.11.1]
* rps6kb1a (142960486): ribosomal protein S6 kinase beta [K04688; EC 2.7.11.1]
* cbl (142958943): E3 ubiquitin-protein ligase CBL [K04707; EC 2.3.2.27]
* 142959901: E3 ubiquitin-protein ligase CBL [K04707; EC 2.3.2.27]
* erbb2 (142951857): receptor tyrosine-protein kinase erbB-2 [K05083; EC 2.7.10.1]
* erbb3b (142954724): receptor tyrosine-protein kinase erbB-3 [K05084; EC 2.7.10.1]
* 142952936: receptor tyrosine-protein kinase erbB-4 [K05085; EC 2.7.10.1]
* erbb4b (142969089): receptor tyrosine-protein kinase erbB-4 [K05085; EC 2.7.10.1]
* nrg2b (142962678): neuregulin 2 [K05456]
* src (142949847): tyrosine-protein kinase Src [K05704; EC 2.7.10.2]
* 142955330: tyrosine-protein kinase Src [K05704; EC 2.7.10.2]
* ptk2aa (142964936): focal adhesion kinase 1 [K05725; EC 2.7.10.2]
* 142960366: p21-activated kinase 3 [K05733; EC 2.7.11.1]
* pak6 (142968510): p21-activated kinase 6 [K05735; EC 2.7.11.1]
* plcg2 (142931794): phosphatidylinositol phospholipase C, gamma-2 [K05859; EC 3.1.4.11]
* shc1 (142969236): SHC-transforming protein 1 [K06279]
* abl1 (142945152): abelson tyrosine-protein kinase 1 [K06619; EC 2.7.10.2]
* mtor (142950938): serine/threonine-protein kinase mTOR [K07203; EC 2.7.11.1]
* 142944981: GTPase KRas [K07827]
* kras (142947358): GTPase KRas [K07827]
* araf (142933896): A-Raf proto-oncogene serine/threonine-protein kinase [K08845; EC 2.7.11.1]
* abl2 (142946543): abelson tyrosine-protein kinase 2 [K08887; EC 2.7.10.2]
* gab1 (142949637): GRB2-associated-binding protein 1 [K09593]
* 142950663: GRB2-associated-binding protein 1 [K09593]
* stat5a (142943777): signal transducer and activator of transcription 5B [K11224]
* 142951438: signal transducer and activator of transcription 5B [K11224]
* shc2 (142946958): SHC-transforming protein 2 [K17447]
* shc3 (142946298): SHC-transforming protein 3 [K17448]
* prkcg (142969279): classical protein kinase C gamma type [K19663; EC 2.7.11.13]

This pathway is ErbB signaling pathway - Anarhichas minor (spotted wolffish).
KEGG pathway amir04012
Class: Environmental Information Processing > Signal transduction

The ErbB family of receptor tyrosine kinases (RTKs) couples binding of extracellular growth factor ligands to intracellular signaling pathways regulating diverse biologic responses, including proliferation, differentiation, cell motility, and survival. Ligand binding to the four closely related members of this RTK family -epidermal growth factor receptor (EGFR, also known as ErbB-1 or HER1), ErbB-2 (HER2), ErbB-3 (HER3), and ErbB-4 (HER4)-induces the formation of receptor homo- and heterodimers and the activation of the intrinsic kinase domain, resulting in phosphorylation on specific tyrosine residues (pY) within the cytoplasmic tail. Signaling effectors containing binding pockets for pY-containing peptides are recruited to activated receptors and induce the various signaling pathways. The Shc- and/or Grb2-activated mitogen-activated protein kinase (MAPK) pathway is a common target downstream of all ErbB receptors. Similarly, the phosphatidylinositol-3-kinase (PI-3K) pathway is directly or indirectly activated by most ErbBs. Several cytoplasmic docking proteins appear to be recruited by specific ErbB receptors and less exploited by others. These include the adaptors Crk, Nck, the phospholipase C gamma (PLCgamma), the intracellular tyrosine kinase Src, or the Cbl E3 ubiquitin protein ligase.
